Organism: Malassezia globosa CBS 7966. Proteins placed by automatic annotation (unreviewed entries).

Sub-pathway: (R)-pantoate from 3-methyl-2-oxobutanoate
Step 1 of 2: 3-methyl-2-oxobutanoate hydroxymethyltransferase (EC 2.1.2.11). Genes: MGL_0624 (A8PR78)
  (6R)-5,10-methylene-5,6,7,8-tetrahydrofolate + 3-methyl-2-oxobutanoate + H2O = 2-dehydropantoate + (6S)-5,6,7,8-tetrahydrofolate [RHEA:11824]

Sub-pathway: (R)-pantothenate from (R)-pantoate and beta-alanine
Step 1 of 1: pantoate--beta-alanine ligase (AMP-forming) (EC 6.3.2.1). Genes: MGL_1000 (A8PW08)
  (R)-pantoate + beta-alanine + ATP = (R)-pantothenate + AMP + diphosphate + H(+) [RHEA:10912]

Pathway: (R)-pantothenate biosynthesis (cofactor biosynthesis) in Malassezia globosa CBS 7966.
